One subsystem of 1288410.14 (emmamglass/ProbioticsAndWomensHealth), a genome-scale metabolic model of Pseudomonas guariconensis: 20 reactions and 18 genes.
The model file names no subsystems; reactions are grouped by the subsystem or pathway that their identifiers have in BiGG, VMH, KEGG or MetaCyc, so a group may be only a fragment of its pathway.
Identifiers like vbs:EGM51_12240 are KEGG genes, often of other species, which seem to stand in for this genome's matching genes.

1. Palmitoyl-Coa Deacylase, EC 3.1.2.2, 3.1.2.22
   H2O + Palmitoyl-CoA -> Palmitate + CoA + H+  (cytosol)
   Genes: vbs:EGM51_12240

2. 3-Hydroxyacyl-Coa Dehydrogenase (C12:0), EC 1.1.1.211, 1.1.1.35
   3-Oxododecanoyl-CoA + NADH + H+ <-> (S)-3-Hydroxydodecanoyl-CoA + NAD  (cytosol)
   Genes: pen:PSEEN3728 or cbw:RR42_s3042

3. Enoyl-Coa Hydratase (C12:0), EC 4.2.1.17, 4.2.1.74
   (S)-3-Hydroxydodecanoyl-CoA <-> H2O + (2E)-Dodecenoyl-CoA  (cytosol)
   Genes: pen:PSEEN3728 or ppuu:PputUW4_01692 or ppg:PputGB1_1843 or dex:HWD60_13890 or anx:ACH33_09500 or ppw:PputW619_1841 or pput:L483_06755 or ppuu:PputUW4_01690 or rbs:RHODOSMS8_01238

4. 3-Hydroxyacyl-Coa Dehydrogenase (C14:0), EC 1.1.1.211, 1.1.1.35
   3-Oxotetradecanoyl-CoA + NADH + H+ <-> (S)-3-Hydroxytetradecanoyl-CoA + NAD  (cytosol)
   Genes: pen:PSEEN3728 or cbw:RR42_s3042

5. Enoyl-Coa Hydratase (C14:0), EC 4.2.1.17, 4.2.1.74
   (S)-3-Hydroxytetradecanoyl-CoA <-> H2O + (2E)-Tetradecenoyl-CoA  (cytosol)
   Genes: pen:PSEEN3728 or ppuu:PputUW4_01692 or ppg:PputGB1_1843 or dex:HWD60_13890 or anx:ACH33_09500 or ppw:PputW619_1841 or pput:L483_06755 or ppuu:PputUW4_01690 or rbs:RHODOSMS8_01238

6. 3-Hydroxyacyl-Coa Dehydrogenase (C16:0), EC 1.1.1.211, 1.1.1.35
   3-Oxopalmitoyl-CoA + NADH + H+ <-> (S)-3-Hydroxyhexadecanoyl-CoA + NAD  (cytosol)
   Genes: pen:PSEEN3728 or cbw:RR42_s3042

7. Enoyl-Coa Hydratase (C16:0), EC 4.2.1.17, 4.2.1.74
   (S)-3-Hydroxyhexadecanoyl-CoA <-> H2O + (2E)-Hexadecenoyl-CoA  (cytosol)
   Genes: pen:PSEEN3728 or ppuu:PputUW4_01692 or ppg:PputGB1_1843 or dex:HWD60_13890 or anx:ACH33_09500 or ppw:PputW619_1841 or pput:L483_06755 or ppuu:PputUW4_01690 or rbs:RHODOSMS8_01238

8. (3S)-3-Hydroxyacyl-CoA hydro-lyase, EC 4.2.1.-, 4.2.1.134, 4.2.1.17
   (S)-3-Hydroxyacyl-CoA <-> trans-2-Enoyl-CoA + H2O  (cytosol)
   Genes: dex:HWD60_13890

9. 3-ketoacyl-CoA thiolase, EC 2.3.1.16
   CoA + 3-Oxododecanoyl-CoA <-> Acetyl-CoA + Decanoyl-CoA  (cytosol)
   Genes: ppt:PPS_1700

10. Acetyl-Coa C-Acyltransferase, Putative / 3-Ketoacyl-Coa Thiolase, Putative, EC 2.3.1.16, 2.3.1.9
   Acetyl-CoA + Butyryl-CoA <-> CoA + 3-Oxohexanoyl-CoA  (cytosol)
   Genes: ppg:PputGB1_1841 or ppt:PPS_3224 or ppun:PP4_06550 or ppuu:PputUW4_01654 or ppt:PPS_1700 or pset:THL1_1418 or ppw:PputW619_0803

11. 3-Hydroxyacyl-Coa Dehydrogenase (C6:0), EC 1.1.1.211, 1.1.1.35
   3-Oxohexanoyl-CoA + NADH + H+ <-> NAD + (S)-Hydroxyhexanoyl-CoA  (cytosol)
   Genes: pen:PSEEN3728 or cbw:RR42_s3042

12. Enoyl-Coa Hydratase (C6:0), EC 4.2.1.-, 4.2.1.17, 4.2.1.74
   (S)-Hydroxyhexanoyl-CoA <-> H2O + (2E)-Hexenoyl-CoA  (cytosol)
   Genes: pen:PSEEN3728 or ppuu:PputUW4_01692 or ppg:PputGB1_1843 or dex:HWD60_13890 or anx:ACH33_09500 or ppw:PputW619_1841 or pput:L483_06755 or ppuu:PputUW4_01690 or rbs:RHODOSMS8_01238

13. 3-ketoacyl-CoA thiolase, EC 2.3.1.155, 2.3.1.16
   CoA + 3-Oxopalmitoyl-CoA <-> Acetyl-CoA + Myristoyl-CoA  (cytosol)
   Genes: ppt:PPS_1700

14. Acetyl-Coa C-Acyltransferase, Putative / 3-Ketoacyl-Coa Thiolase, Putative, EC 2.3.1.16
   Acetyl-CoA + Hexanoyl-CoA <-> CoA + 3-Oxooctanoyl-CoA  (cytosol)
   Genes: ppt:PPS_1700

15. 3-Hydroxyacyl-Coa Dehydrogenase (C8:0), EC 1.1.1.211, 1.1.1.35
   3-Oxooctanoyl-CoA + NADH + H+ <-> (S)-Hydroxyoctanoyl-CoA + NAD  (cytosol)
   Genes: pen:PSEEN3728 or cbw:RR42_s3042

16. Enoyl-Coa Hydratase (C8:0), EC 4.2.1.17, 4.2.1.74
   (S)-Hydroxyoctanoyl-CoA <-> H2O + (2E)-Octenoyl-CoA  (cytosol)
   Genes: pen:PSEEN3728 or ppuu:PputUW4_01692 or ppg:PputGB1_1843 or dex:HWD60_13890 or anx:ACH33_09500 or ppw:PputW619_1841 or pput:L483_06755 or ppuu:PputUW4_01690 or rbs:RHODOSMS8_01238

17. 3-ketoacyl-CoA thiolase, EC 2.3.1.16
   CoA + 3-Oxotetradecanoyl-CoA <-> Acetyl-CoA + Lauroyl-CoA  (cytosol)
   Genes: ppt:PPS_1700

18. 3-ketoacyl-CoA thiolase, EC 2.3.1.16
   3-Oxodecanoyl-CoA + CoA <-> Acetyl-CoA + Octanoyl-CoA  (cytosol)
   Genes: ppt:PPS_1700

19. 3-Hydroxyacyl-Coa Dehydrogenase (C10:0), EC 1.1.1.211, 1.1.1.35
   NADH + H+ + 3-Oxodecanoyl-CoA <-> NAD + (S)-Hydroxydecanoyl-CoA  (cytosol)
   Genes: cbw:RR42_s3042

20. Enoyl-Coa Hydratase (C10:0), EC 4.2.1.17, 4.2.1.74
   (S)-Hydroxydecanoyl-CoA <-> H2O + (2E)-Decenoyl-CoA  (cytosol)
   Genes: pen:PSEEN3728 or ppuu:PputUW4_01692 or ppg:PputGB1_1843 or dex:HWD60_13890 or anx:ACH33_09500 or ppw:PputW619_1841 or pput:L483_06755 or ppuu:PputUW4_01690 or rbs:RHODOSMS8_01238

Genes: vbs:EGM51_12240, pen:PSEEN3728, cbw:RR42_s3042, ppuu:PputUW4_01692, ppg:PputGB1_1843, dex:HWD60_13890, anx:ACH33_09500, ppw:PputW619_1841, pput:L483_06755, ppuu:PputUW4_01690, rbs:RHODOSMS8_01238, ppg:PputGB1_1841, ppt:PPS_3224, ppun:PP4_06550, ppuu:PputUW4_01654, ppt:PPS_1700, pset:THL1_1418, ppw:PputW619_0803

Subsystem: Fatty acid elongation